Organism: Kitasatospora setae KM-6054. Proteins placed by automatic annotation (unreviewed entries).

Member: D-alanine--D-alanine ligase (EC 6.3.2.4). Genes: ddl (KSE_51500, E4NHE9)
  2 D-alanine + ATP = D-alanyl-D-alanine + ADP + phosphate + H(+) [RHEA:11224]
Member: UDP-N-acetylmuramate dehydrogenase (EC 1.3.1.98). Genes: murB (KSE_32110, E4NCU0), murB (KSE_32320, E4NCW0)
  UDP-N-acetyl-alpha-D-muramate + NADP(+) = UDP-N-acetyl-3-O-(1-carboxyvinyl)-alpha-D-glucosamine + NADPH + H(+) [RHEA:12248]
Member: UDP-N-acetylmuramoyl-L-alanine--D-glutamate ligase (EC 6.3.2.9). Genes: murD (KSE_21250, E4N9R7)
  UDP-N-acetyl-alpha-D-muramoyl-L-alanine + D-glutamate + ATP = UDP-N-acetyl-alpha-D-muramoyl-L-alanyl-D-glutamate + ADP + phosphate + H(+) [RHEA:16429]
Member: UDP-N-acetylglucosamine 1-carboxyvinyltransferase (EC 2.5.1.7). Genes: murA1 (KSE_28790, E4NBV9)
  phosphoenolpyruvate + UDP-N-acetyl-alpha-D-glucosamine = UDP-N-acetyl-3-O-(1-carboxyvinyl)-alpha-D-glucosamine + phosphate [RHEA:18681]
Member: UDP-N-acetylmuramate--L-alanine ligase (EC 6.3.2.8). Genes: murC (KSE_55230, E4NIG8)
  UDP-N-acetyl-alpha-D-muramate + L-alanine + ATP = UDP-N-acetyl-alpha-D-muramoyl-L-alanine + ADP + phosphate + H(+) [RHEA:23372]
Member: UDP-N-acetylmuramoyl-L-alanyl-D-glutamate--2,6-diaminopimelate ligase (EC 6.3.2.13). Genes: murE (KSE_21280, E4N9S0)
  UDP-N-acetyl-alpha-D-muramoyl-L-alanyl-D-glutamate + meso-2,6-diaminopimelate + ATP = UDP-N-acetyl-alpha-D-muramoyl-L-alanyl-gamma-D-glutamyl-meso-2,6-diaminopimelate + ADP + phosphate + H(+) [RHEA:23676]
Member: UDP-N-acetylmuramoyl-tripeptide--D-alanyl-D-alanine ligase (EC 6.3.2.10). Genes: murF (KSE_21270, E4N9R9)
  D-alanyl-D-alanine + UDP-N-acetyl-alpha-D-muramoyl-L-alanyl-gamma-D-glutamyl-meso-2,6-diaminopimelate + ATP = UDP-N-acetyl-alpha-D-muramoyl-L-alanyl-gamma-D-glutamyl-meso-2,6-diaminopimeloyl-D-alanyl-D-alanine + ADP + phosphate + H(+) [RHEA:28374]
Member: phospho-N-acetylmuramoyl-pentapeptide-transferase (EC 2.7.8.13). Genes: mraY (KSE_21260, E4N9R8)
  UDP-N-acetyl-alpha-D-muramoyl-L-alanyl-gamma-D-glutamyl-meso-2,6-diaminopimeloyl-D-alanyl-D-alanine + di-trans,octa-cis-undecaprenyl phosphate = di-trans,octa-cis-undecaprenyl diphospho-N-acetyl-alpha-D-muramoyl-L-alanyl-D-glutamyl-meso-2,6-diaminopimeloyl-D-alanyl-D-alanine + UMP [RHEA:28386]
Member: undecaprenyldiphospho-muramoylpentapeptide beta-N-acetylglucosaminyltransferase (EC 2.4.1.227). Genes: murG2 (KSE_42210, E4MZS2), murG3 (KSE_05590, E4N5C1), murG1 (KSE_21230, E4N9R5)
  di-trans,octa-cis-undecaprenyl diphospho-N-acetyl-alpha-D-muramoyl-L-alanyl-D-glutamyl-meso-2,6-diaminopimeloyl-D-alanyl-D-alanine + UDP-N-acetyl-alpha-D-glucosamine = di-trans,octa-cis-undecaprenyl diphospho-[N-acetyl-alpha-D-glucosaminyl-(1->4)]-N-acetyl-alpha-D-muramoyl-L-alanyl-D-glutamyl-meso-2,6-diaminopimeloyl-D-alanyl-D-alanine + UDP + H(+) [RHEA:31227]
Member: lipid II isoglutaminyl synthase (glutamine-hydrolyzing) (EC 6.3.5.13); glutaminase (EC 3.5.1.2). Genes: gatD (KSE_08480, E4N656)
  beta-D-GlcNAc-(1->4)-Mur2Ac(oyl-L-Ala-gamma-D-Glu-L-Lys-D-Ala-D-Ala)-di-trans,octa-cis-undecaprenyl diphosphate + L-glutamine + ATP + H2O = beta-D-GlcNAc-(1->4)-Mur2Ac(oyl-L-Ala-D-isoglutaminyl-L-Lys-D-Ala-D-Ala)-di-trans,octa-cis-undecaprenyl diphosphate + L-glutamate + ADP + phosphate + H(+) [RHEA:57928]
  L-glutamine + H2O = L-glutamate + NH4(+) [RHEA:15889]
Member: lipid II isoglutaminyl synthase (glutamine-hydrolyzing) (EC 6.3.5.13). Genes: murT (KSE_08470, E4N655)
  beta-D-GlcNAc-(1->4)-Mur2Ac(oyl-L-Ala-gamma-D-Glu-L-Lys-D-Ala-D-Ala)-di-trans,octa-cis-undecaprenyl diphosphate + L-glutamine + ATP + H2O = beta-D-GlcNAc-(1->4)-Mur2Ac(oyl-L-Ala-D-isoglutaminyl-L-Lys-D-Ala-D-Ala)-di-trans,octa-cis-undecaprenyl diphosphate + L-glutamate + ADP + phosphate + H(+) [RHEA:57928]
  beta-D-GlcNAc-(1->4)-Mur2Ac(oyl-L-Ala-gamma-D-Glu-L-Lys-D-Ala-D-Ala)-di-trans,octa-cis-undecaprenyl diphosphate + ATP = beta-D-GlcNAc-(1->4)-Mur2Ac(oyl-L-Ala-gamma-D-O-P-Glu-L-Lys-D-Ala-D-Ala)-di-trans,octa-cis-undecaprenyl diphosphate + ADP [RHEA:59488]
  beta-D-GlcNAc-(1->4)-Mur2Ac(oyl-L-Ala-gamma-D-O-P-Glu-L-Lys-D-Ala-D-Ala)-di-trans,octa-cis-undecaprenyl diphosphate + NH4(+) = beta-D-GlcNAc-(1->4)-Mur2Ac(oyl-L-Ala-D-isoglutaminyl-L-Lys-D-Ala-D-Ala)-di-trans,octa-cis-undecaprenyl diphosphate + phosphate + H(+) [RHEA:57932]
Other members. Genes: KSE_21930 (E4N9Y4), KSE_36520 (E4NE25), KSE_47280 (E4NG78), KSE_50820 (E4NH80), KSE_50830 (E4NH81), KSE_50840 (E4NH82)

Pathway: peptidoglycan biosynthesis (cell wall biogenesis) in Kitasatospora setae KM-6054.
